Protein homeostasis > ubiquitin-proteasome system > 26S proteasome > 19S regulatory particle > non-ATPase components
Chenopodium quinoa, MapMan bin assignment (PLAZA 5.0)

Identifier: 19.2.5.2.2
Parent bin: Protein homeostasis > ubiquitin-proteasome system > 26S proteasome > 19S regulatory particle
Child terms with annotated genes: Protein homeostasis > ubiquitin-proteasome system > 26S proteasome > 19S regulatory particle > non-ATPase components > regulatory component RPN1 (2); Protein homeostasis > ubiquitin-proteasome system > 26S proteasome > 19S regulatory particle > non-ATPase components > regulatory component RPN11 (2); Protein homeostasis > ubiquitin-proteasome system > 26S proteasome > 19S regulatory particle > non-ATPase components > regulatory component RPN12 (2); Protein homeostasis > ubiquitin-proteasome system > 26S proteasome > 19S regulatory particle > non-ATPase components > regulatory component RPN13 (2); Protein homeostasis > ubiquitin-proteasome system > 26S proteasome > 19S regulatory particle > non-ATPase components > regulatory component RPN2 (5); Protein homeostasis > ubiquitin-proteasome system > 26S proteasome > 19S regulatory particle > non-ATPase components > regulatory component RPN3 (2); Protein homeostasis > ubiquitin-proteasome system > 26S proteasome > 19S regulatory particle > non-ATPase components > regulatory component RPN5 (6); Protein homeostasis > ubiquitin-proteasome system > 26S proteasome > 19S regulatory particle > non-ATPase components > regulatory component RPN6 (4); Protein homeostasis > ubiquitin-proteasome system > 26S proteasome > 19S regulatory particle > non-ATPase components > regulatory component RPN7 (2); Protein homeostasis > ubiquitin-proteasome system > 26S proteasome > 19S regulatory particle > non-ATPase components > regulatory component RPN8 (2); Protein homeostasis > ubiquitin-proteasome system > 26S proteasome > 19S regulatory particle > non-ATPase components > regulatory component RPN9 (2); Protein homeostasis > ubiquitin-proteasome system > 26S proteasome > 19S regulatory particle > non-ATPase components > regulatory component RPN10 (2)

Protein homeostasis > ubiquitin-proteasome system > 26S proteasome > 19S regulatory particle > non-ATPase components > regulatory component RPN1 (2):
- LOC110683996 (26S proteasome non-ATPase regulatory subunit 2 homolog A)
- LOC110700153 (26S proteasome non-ATPase regulatory subunit 2 homolog A-like)

Protein homeostasis > ubiquitin-proteasome system > 26S proteasome > 19S regulatory particle > non-ATPase components > regulatory component RPN11 (2):
LOC110686501, AUR62043839

Protein homeostasis > ubiquitin-proteasome system > 26S proteasome > 19S regulatory particle > non-ATPase components > regulatory component RPN12 (2):
LOC110722727 LOC110732259

Protein homeostasis > ubiquitin-proteasome system > 26S proteasome > 19S regulatory particle > non-ATPase components > regulatory component RPN13 (2):
- LOC110683772 (26S proteasome regulatory subunit RPN13-like)
- LOC110710482 (26S proteasome regulatory subunit RPN13-like)

Protein homeostasis > ubiquitin-proteasome system > 26S proteasome > 19S regulatory particle > non-ATPase components > regulatory component RPN2 (5):
LOC110696719, LOC110714880, LOC110713156, AUR62032921, LOC110713165

Protein homeostasis > ubiquitin-proteasome system > 26S proteasome > 19S regulatory particle > non-ATPase components > regulatory component RPN3 (2):
LOC110699488 LOC110700068

Protein homeostasis > ubiquitin-proteasome system > 26S proteasome > 19S regulatory particle > non-ATPase components > regulatory component RPN5 (6):
- LOC110737030 (26S proteasome non-ATPase regulatory subunit 12 homolog A-like)
- AUR62038358
- AUR62005017
- LOC110735229 (26S proteasome non-ATPase regulatory subunit 12 homolog A-like)
- LOC110699074 (26S proteasome non-ATPase regulatory subunit 12 homolog A-like)
- AUR62043061

Protein homeostasis > ubiquitin-proteasome system > 26S proteasome > 19S regulatory particle > non-ATPase components > regulatory component RPN6 (4):
AUR62007205, AUR62015075, LOC110701910, LOC110730039

Protein homeostasis > ubiquitin-proteasome system > 26S proteasome > 19S regulatory particle > non-ATPase components > regulatory component RPN7 (2):
LOC110726812 LOC110687899

Protein homeostasis > ubiquitin-proteasome system > 26S proteasome > 19S regulatory particle > non-ATPase components > regulatory component RPN8 (2):
- AUR62012212
- LOC110699239 (26S proteasome non-ATPase regulatory subunit 7 homolog A)

Protein homeostasis > ubiquitin-proteasome system > 26S proteasome > 19S regulatory particle > non-ATPase components > regulatory component RPN9 (2):
- LOC110732673 (26S proteasome non-ATPase regulatory subunit 13 homolog B)
- AUR62027324

Protein homeostasis > ubiquitin-proteasome system > 26S proteasome > 19S regulatory particle > non-ATPase components > regulatory component RPN10 (2):
LOC110694721 LOC110724636
